ppGpp biosynthesis in Pylaiella littoralis
Subsystem of phaeogem Pylaiella littoralis, a genome-scale metabolic model of Pylaiella littoralis. It holds 5 reactions and 28 genes.

- ATP + GDP -> ADP + GTP in the cytosol. nucleoside diphosphate kinase, encoded by (P_littoralis_Contig134_56_2) or (P_littoralis_Contig153_28_1) or (P_littoralis_Contig194_61_1) or (P_littoralis_Contig34_36_1) or (P_littoralis_Contig460_24_1) or (P_littoralis_Contig187_42_2) or (P_littoralis_Contig658_11_1) or (P_littoralis_Contig700_7_1) or (P_littoralis_Contig22_224_2) or (P_littoralis_Contig164_28_3) or (P_littoralis_Contig58_142_2) or (P_littoralis_Contig491_68_1) or (P_littoralis_Contig35_28_2) or (P_littoralis_Contig637_23_3) or (P_littoralis_Contig93_83_1) or (P_littoralis_Contig292_59_1) or (P_littoralis_Contig35_28_2 and P_littoralis_Contig292_59_1) or (P_littoralis_Contig58_143_1) or (P_littoralis_Contig773_12_1) or (P_littoralis_Contig200_34_1) or (P_littoralis_Contig194_57_1) or (P_littoralis_Contig166_88_1) or (P_littoralis_Contig58_142_2 and P_littoralis_Contig58_143_1) or (P_littoralis_Contig321_30_1).
- ATP + GDP -> AMP + ppGpp + H+ in the cytosol. GDP diphosphokinase, encoded by (P_littoralis_Contig19_169_4) or (P_littoralis_Contig125_49_1) or (P_littoralis_Contig528_30_1) or (P_littoralis_Contig92_36_1) or (P_littoralis_Contig342_11_1) or (P_littoralis_Contig32_155_1) or (P_littoralis_Contig528_30_1 and P_littoralis_Contig92_36_1).
- ppGpp + H2O -> diphosphate + GDP in the cytosol. guanosine-3',5'-bis(diphosphate) 3'-diphosphatase, encoded by (P_littoralis_Contig528_30_1) or (P_littoralis_Contig92_36_1) or (P_littoralis_Contig32_155_1) or (P_littoralis_Contig125_49_1).
- ATP + GTP -> pppGpp + AMP + H+ in the cytosol. ATP:GTP 3'-pyrophosphotransferase, encoded by (P_littoralis_Contig125_49_1) or (P_littoralis_Contig342_11_1) or (P_littoralis_Contig19_169_4) or (P_littoralis_Contig92_36_1) or (P_littoralis_Contig528_30_1) or (P_littoralis_Contig32_155_1) or (P_littoralis_Contig528_30_1 and P_littoralis_Contig92_36_1).
- pppGpp + H2O -> GTP + diphosphate in the cytosol. guanosine-3',5'-bis(diphosphate) 3'-diphosphatase, encoded by (P_littoralis_Contig92_36_1) or (P_littoralis_Contig32_155_1) or (P_littoralis_Contig528_30_1) or (P_littoralis_Contig125_49_1).